beta-Lactam resistance - Alteromonas mediterranea U8
KEGG pathway amao01501
Organism: Alteromonas mediterranea U8 (Prokaryotes > Bacteria > other Gammaproteobacteria > Alteromonas)
Genes are placed on KEGG's reference pathway by orthology. The organism may not use every step.
Class: Human Diseases > Drug resistance: antimicrobial

## Interactions and regulation (reference wiring, genes placed by orthology)
* I634_02930 [nagZ]/I634_07980 [nagZ] indirectly inhibits I634_13885 [blaI].
* I634_18310 [ampC] inhibits beta-Lactam antibiotics.
* beta-Lactam antibiotics inhibits I634_02550 [mrcA], I634_09010 [mrdA], I634_14670 [ftsI] and the complex of I634_00930 [acrB] group (I634_00930 [acrB], I634_03645 [acrB], I634_06450 [acrB], I634_11175 [acrB]) + I634_00925 [acrA] group (I634_00925 [acrA], I634_03640 [acrA], I634_04350 [acrA], I634_06455 [acrA], I634_11170 [acrA]) + I634_03375 [tolC]/I634_04365 [oprM].
* beta-Lactam antibiotics indirectly activates I634_03305 [ampG].
* I634_03305 [ampG] indirectly activates I634_02930 [nagZ]/I634_07980 [nagZ].

## Genes
* I634_03305: muropeptide transport protein [K08218]
* I634_02930: beta-hexosaminidase A [K01207; EC 3.2.1.52]
* I634_07980: beta-hexosaminidase [K01207; EC 3.2.1.52]
* I634_18310: beta-lactamase [K01467; EC 3.5.2.6]
* I634_13885: BlaI family transcriptional regulator [K02171]
* I634_00925: acriflavine resistance protein a [K03585]
* I634_03640: HlyD family secretion protein [K03585]
* I634_04350: secretion protein HlyD [K03585]
* I634_06455: RND family efflux system membrane fusion protein [K03585]
* I634_11170: HlyD family secretion protein [K03585]
* I634_00930: acriflavine resistance protein B [K18138]
* I634_03645: RND family efflux transporter [K18138]
* I634_06450: RND family efflux transporter [K18138]
* I634_11175: AcrB/AcrD/AcrF family protein [K18138]
* I634_04365: NodT family RND efflux system outer membrane lipoprotein [K18139]
* I634_03375: outer membrane channel protein [K12340]
* I634_02550: bifunctional murein transglycosylase/transpeptidase [K05366; EC 2.4.99.28, 3.4.16.4]
* I634_09010: cell elongation-specific transpeptidase [K05515; EC 3.4.16.4]
* I634_14670: peptidoglycan synthetase FtsI [K03587; EC 3.4.16.4]
